Amino acid metabolism > biosynthesis > aspartate family > aspartate-derived amino acids > threonine > threonine synthase
Cardamine hirsuta, MapMan bin assignment (PLAZA 5.0)

Identifier: 4.1.2.2.7.1
Parent bin: Amino acid metabolism > biosynthesis > aspartate family > aspartate-derived amino acids > threonine

Genes assigned to this bin (2):
- CARHR237740
- CARHR065720
